Organism: Citrobacter rodentium ICC168. Proteins placed by automatic annotation (unreviewed entries).

Sub-pathway: cob(II)yrinate a,c-diamide from sirohydrochlorin (anaerobic route)
Step 6 of 10: cobalt-precorrin-5B (C(1))-methyltransferase (EC 2.1.1.195). Genes: cbiD (ROD_21171, D2TPQ0)
  Co-precorrin-5B + S-adenosyl-L-methionine = Co-precorrin-6A + S-adenosyl-L-homocysteine [RHEA:26285]

Sub-pathway: adenosylcobalamin from cob(II)yrinate a,c-diamide
Step 2 of 7: corrinoid adenosyltransferase (EC 2.5.1.17). Genes: btuR (ROD_17341, D2TL44)
  2 cob(II)alamin + reduced [electron-transfer flavoprotein] + 2 ATP = 2 adenosylcob(III)alamin + 2 triphosphate + oxidized [electron-transfer flavoprotein] + 3 H(+) [RHEA:28671]
  2 cob(II)yrinate a,c diamide + reduced [electron-transfer flavoprotein] + 2 ATP = 2 adenosylcob(III)yrinate a,c-diamide + 2 triphosphate + oxidized [electron-transfer flavoprotein] + 3 H(+) [RHEA:11528]
Step 5 of 7: adenosylcobinamide-phosphate guanylyltransferase (EC 2.7.7.62); adenosylcobinamide kinase (EC 2.7.1.156). Genes: cobU (ROD_21031, D2TPN6)
  adenosylcob(III)inamide phosphate + GTP + H(+) = adenosylcob(III)inamide-GDP + diphosphate [RHEA:22712]
  adenosylcob(III)inamide + ATP = adenosylcob(III)inamide phosphate + ADP + H(+) [RHEA:15769]
  adenosylcob(III)inamide + GTP = adenosylcob(III)inamide phosphate + GDP + H(+) [RHEA:15765]
Step 7 of 7: adenosylcobinamide-GDP ribazoletransferase (EC 2.7.8.26). Genes: cobS (ROD_21021, D2TPN5)
  alpha-ribazole + adenosylcob(III)inamide-GDP = adenosylcob(III)alamin + GMP + H(+) [RHEA:16049]
  alpha-ribazole 5'-phosphate + adenosylcob(III)inamide-GDP = adenosylcob(III)alamin 5'-phosphate + GMP + H(+) [RHEA:23560]

Sub-pathway: precorrin-2 from uroporphyrinogen III
Step 1 of 1: uroporphyrinogen-III C-methyltransferase (EC 2.1.1.107); precorrin-2 dehydrogenase (EC 1.3.1.76); sirohydrochlorin ferrochelatase (EC 4.99.1.4). Genes: cysG (ROD_44411, D2TLQ6)
  uroporphyrinogen III + 2 S-adenosyl-L-methionine = precorrin-2 + 2 S-adenosyl-L-homocysteine + H(+) [RHEA:32459]
  precorrin-2 + NAD(+) = sirohydrochlorin + NADH + 2 H(+) [RHEA:15613]
  siroheme + 2 H(+) = sirohydrochlorin + Fe(2+) [RHEA:24360]

Not placed at a step:
Member: threonine-phosphate decarboxylase (EC 4.1.1.81). Genes: cobD (ROD_06581, D2TNG3)
  O-phospho-L-threonine + H(+) = (R)-1-aminopropan-2-yl phosphate + CO2 [RHEA:11492]
Other members. Genes: cobQ (ROD_21041, D2TPN7), cbiN (ROD_21071, D2TPP0), cbiM (ROD_21081, D2TPP1), cbiL (ROD_21091, D2TPP2), cbiJ (ROD_21111, D2TPP4), cbiH (ROD_21121, D2TPP5), cbiF (ROD_21141, D2TPP7), cbiT (ROD_21151, D2TPP8), cbiE (ROD_21161, D2TPP9), cbiC (ROD_21181, D2TPQ1), cbiB (ROD_21191, D2TPQ2)

Pathway: adenosylcobalamin biosynthesis (cofactor biosynthesis) in Citrobacter rodentium ICC168.
